Cysteine and methionine metabolism - Laceyella sacchari
KEGG pathway lfb00270
Organism: Laceyella sacchari (Prokaryotes > Bacteria > Bacilli > Laceyella)
Genes are placed on KEGG's reference pathway by orthology. The organism may not use every step.
Class: Metabolism > Amino acid metabolism

Cysteine and methionine are sulfur-containing amino acids. Cysteine is synthesized from serine through different pathways in different organism groups. In bacteria and plants, cysteine is converted from serine (via acetylserine) by transfer of hydrogen sulfide. In animals, methionine-derived homocysteine is used as sulfur source and its condensation product with serine (cystathionine) is converted to cysteine. Cysteine is metabolized to pyruvate in multiple routes. Methionine is an essential amino acid, which animals cannot synthesize. In bacteria and plants, methionine is synthesized from aspartate. S-Adenosylmethionine (SAM), synthesized from methionine and ATP, is a methyl group donor in many important transfer reactions including DNA methylation for regulation of gene expression. SAM may also be used to regenerate methionine in the methionine salvage pathway.

Methionine salvage pathway (module M00034, complete in this genome):
(1) L-Methionine => S-Adenosyl-L-methionine. Orthophosphate + Diphosphate + S-Adenosyl-L-methionine <=> ATP + L-Methionine + H2O (R00177, EC 2.5.1.6). Catalysed by S-adenosylmethionine synthetase: C1X05_15920.
(2) S-Adenosyl-L-methionine => S-Adenosylmethioninamine. S-Adenosyl-L-methionine + H+ <=> S-Adenosylmethioninamine + CO2 (R00178, EC 4.1.1.50). Catalysed by S-adenosylmethionine decarboxylase: C1X05_14305.
(3) S-Adenosylmethioninamine => 5'-Methylthioadenosine. S-Adenosylmethioninamine + Putrescine <=> 5'-Methylthioadenosine + Spermidine (R01920, EC 2.5.1.16). Catalysed by spermidine synthase: C1X05_16450, C1X05_05745.
(4) 5'-Methylthioadenosine => 5-Methylthio-D-ribose. 5'-Methylthioadenosine + H2O <=> Adenine + 5-Methylthio-D-ribose (R01401, EC 3.2.2.9). Catalysed by adenosylhomocysteine nucleosidase: C1X05_13120.
(5) 5-Methylthio-D-ribose => S-Methyl-5-thio-D-ribose 1-phosphate. ATP + 5-Methylthio-D-ribose <=> ADP + S-Methyl-5-thio-D-ribose 1-phosphate (R04143, EC 2.7.1.100). Catalysed by 5-methylthioribose kinase: C1X05_12330.
  Alternative to steps 4-5: 5'-Methylthioadenosine => S-Methyl-5-thio-D-ribose 1-phosphate. 5'-Methylthioadenosine + Orthophosphate <=> Adenine + S-Methyl-5-thio-D-ribose 1-phosphate (R01402, EC 2.4.2.28). Catalysed by purine-nucleoside/S-methyl-5'-thioadenosine phosphorylase / adenosine deaminase: C1X05_11240.
(6) S-Methyl-5-thio-D-ribose 1-phosphate <=> S-Methyl-5-thio-D-ribulose 1-phosphate (R04420, EC 5.3.1.23). Catalysed by methylthioribose-1-phosphate isomerase: mtnA (C1X05_12335).
(7) S-Methyl-5-thio-D-ribulose 1-phosphate => 2,3-Diketo-5-methylthiopentyl-1-phosphate. S-Methyl-5-thio-D-ribulose 1-phosphate <=> 2,3-Diketo-5-methylthiopentyl-1-phosphate + H2O (R07392, EC 4.2.1.109). Catalysed by methylthioribulose-1-phosphate dehydratase: mtnB (C1X05_12305).
(8) 2,3-Diketo-5-methylthiopentyl-1-phosphate <=> 2-Hydroxy-3-keto-5-methylthiopentenyl-1-phosphate (R07393, EC 5.3.2.5). Catalysed by 2,3-diketo-5-methylthiopentyl-1-phosphate enolase: C1X05_12315.
(9) 2-Hydroxy-3-keto-5-methylthiopentenyl-1-phosphate => 1,2-Dihydroxy-5-(methylthio)pent-1-en-3-one. 2-Hydroxy-3-keto-5-methylthiopentenyl-1-phosphate + H2O <=> 1,2-Dihydroxy-5-(methylthio)pent-1-en-3-one + Orthophosphate (R07394, EC 3.1.3.87). Catalysed by 2-hydroxy-3-keto-5-methylthiopentenyl-1-phosphate phosphatase: C1X05_12310.
(10) 1,2-Dihydroxy-5-(methylthio)pent-1-en-3-one => 4-Methylthio-2-oxobutanoic acid. 1,2-Dihydroxy-5-(methylthio)pent-1-en-3-one + Oxygen <=> 4-Methylthio-2-oxobutanoic acid + Formate (R07364, EC 1.13.11.54). Catalysed by 1,2-dihydroxy-3-keto-5-methylthiopentene dioxygenase: C1X05_12300.
(11) 4-Methylthio-2-oxobutanoic acid <=> L-Methionine. L-Glutamine + 4-Methylthio-2-oxobutanoic acid <=> 2-Oxoglutaramate + L-Methionine (R12507, EC 2.6.1.117). Catalysed by L-glutamine---4-(methylsulfanyl)-2-oxobutanoate aminotransferase: C1X05_12320.

Methionine biosynthesis, aspartate => homoserine => methionine (module M00017, complete in this genome):
(1) L-Aspartate => 4-Phospho-L-aspartate. ATP + L-Aspartate <=> ADP + 4-Phospho-L-aspartate (R00480, EC 2.7.2.4). Catalysed by aspartate kinase: C1X05_05380, C1X05_09800.
(2) 4-Phospho-L-aspartate => L-Aspartate 4-semialdehyde. L-Aspartate 4-semialdehyde + Orthophosphate + NADP+ <=> 4-Phospho-L-aspartate + NADPH + H+ (R02291, EC 1.2.1.11). Catalysed by aspartate-semialdehyde dehydrogenase: C1X05_09805.
(3) L-Aspartate 4-semialdehyde <=> L-Homoserine. L-Homoserine + NAD+ <=> L-Aspartate 4-semialdehyde + NADH + H+ (R01773, EC 1.1.1.3). Catalysed by homoserine dehydrogenase: C1X05_04175, C1X05_13395. Alternatively: L-Homoserine + NADP+ <=> L-Aspartate 4-semialdehyde + NADPH + H+ (R01775, EC 1.1.1.3). Catalysed by homoserine dehydrogenase: C1X05_04175, C1X05_13395.
(4) L-Homoserine <=> O-Succinyl-L-homoserine. Succinyl-CoA + L-Homoserine <=> CoA + O-Succinyl-L-homoserine (R01777, EC 2.3.1.46). Catalysed by homoserine O-succinyltransferase/O-acetyltransferase: C1X05_05690.
(5) O-Succinyl-L-homoserine => L-Cystathionine. O-Succinyl-L-homoserine + L-Cysteine <=> L-Cystathionine + Succinate (R03260, EC 2.5.1.48). Catalysed by cystathionine gamma-synthase: C1X05_12225.
(6) From the product of step 3: L-Homoserine => O-Phospho-L-homoserine. ATP + L-Homoserine <=> ADP + O-Phospho-L-homoserine (R01771, EC 2.7.1.39). Catalysed by homoserine kinase: C1X05_00565.
(7) O-Phospho-L-homoserine => L-Cystathionine. Reaction R13363. No gene is listed for this step.
(8) L-Cystathionine => L-Homocysteine. L-Cystathionine + H2O <=> L-Homocysteine + Ammonia + Pyruvate (R01286, EC 4.4.1.13). Catalysed by cysteine-S-conjugate beta-lyase: C1X05_12220.
(9) L-Homocysteine => L-Methionine. 5-Methyltetrahydrofolate + L-Homocysteine <=> Tetrahydrofolate + L-Methionine (R00946, EC 2.1.1.13). Catalysed by 5-methyltetrahydrofolate--homocysteine methyltransferase: metH (C1X05_14350); methionine synthase / methylenetetrahydrofolate reductase (NADH): C1X05_14345.

Cysteine biosynthesis, serine => cysteine (module M00021, complete in this genome):
(1) L-Serine <=> O-Acetyl-L-serine. L-Serine + Acetyl-CoA <=> O-Acetyl-L-serine + CoA (R00586, EC 2.3.1.30). Catalysed by serine O-acetyltransferase: cysE (C1X05_01205).
(2) O-Acetyl-L-serine + Hydrogen sulfide => L-Cysteine. O-Acetyl-L-serine + Hydrogen sulfide <=> L-Cysteine + Acetate (R00897, EC 2.5.1.47). Catalysed by cysteine synthase: cysK (C1X05_11420), cysK (C1X05_00925).

Cysteine biosynthesis, methionine => cysteine (module M00609, partly present):
(1) L-Methionine => S-Adenosyl-L-methionine. Reaction R00177 (C1X05_15920), as in step 1 of module M00034.
(2) S-Adenosyl-L-methionine => S-Adenosyl-L-homocysteine. Reaction R10404. No gene is listed for this step.
(3) S-Adenosyl-L-homocysteine => S-Ribosyl-L-homocysteine. S-Adenosyl-L-homocysteine + H2O <=> S-Ribosyl-L-homocysteine + Adenine (R00194, EC 3.2.2.9). Catalysed by adenosylhomocysteine nucleosidase: C1X05_13120.
(4) S-Ribosyl-L-homocysteine => L-Homocysteine. Reaction R01291. No gene is listed for this step.
(5) L-Homocysteine => L-Cystathionine. O-Acetyl-L-serine + L-Homocysteine <=> L-Cystathionine + Acetate (R10305, EC 2.5.1.134). Catalysed by cystathionine beta-synthase (O-acetyl-L-serine): cysK (C1X05_03175).
(6) L-Cystathionine <=> L-Cysteine. L-Cystathionine + H2O <=> L-Cysteine + Ammonia + 2-Oxobutanoate (R01001, EC 4.4.1.1). Catalysed by cystathionine gamma-lyase / homocysteine desulfhydrase: C1X05_03180.

Methionine degradation (module M00035, partly present):
(1) L-Methionine => S-Adenosyl-L-methionine. Reaction R00177 (C1X05_15920), as in step 1 of module M00034.
(2) S-Adenosyl-L-methionine => S-Adenosyl-L-homocysteine. Reaction R04858. No gene is listed for this step.
(3) S-Adenosyl-L-homocysteine => L-Homocysteine. S-Adenosyl-L-homocysteine + H2O <=> Adenosine + L-Homocysteine (R00192, EC 3.13.2.1). Catalysed by adenosylhomocysteinase: C1X05_11345.
(4) L-Serine + L-Homocysteine => L-Cystathionine. L-Serine + L-Homocysteine <=> L-Cystathionine + H2O (R01290, EC 4.2.1.22). Catalysed by cystathionine beta-synthase: C1X05_00205.

Further reactions:
  L-Methionine => Methanethiol. L-Methionine + H2O <=> Methanethiol + Ammonia + 2-Oxobutanoate (R00654, EC 4.4.1.11). Catalysed by methionine-gamma-lyase: megL (C1X05_09075).
  5'-Methylthioadenosine => 5'-S-Methyl-5'-thioinosine. 5'-Methylthioadenosine + H2O <=> 5'-S-Methyl-5'-thioinosine + Ammonia (R09660, EC 3.5.4.31). Catalysed by 5-methylthioadenosine/S-adenosylhomocysteine deaminase: C1X05_04050, C1X05_05510, C1X05_08345.
  1,2-Dihydroxy-5-(methylthio)pent-1-en-3-one => 3-(Methylthio)propanoate. 1,2-Dihydroxy-5-(methylthio)pent-1-en-3-one + Oxygen <=> 3-(Methylthio)propanoate + Formate + CO (R07363, EC 1.13.11.53). Catalysed by 1,2-dihydroxy-3-keto-5-methylthiopentene dioxygenase: C1X05_12300.
  S-Inosyl-L-homocysteine => S-Adenosyl-L-homocysteine. S-Adenosyl-L-homocysteine + H2O <=> S-Inosyl-L-homocysteine + Ammonia (R00193, EC 3.5.4.28). Catalysed by 5-methylthioadenosine/S-adenosylhomocysteine deaminase: C1X05_04050, C1X05_05510, C1X05_08345.
  L-Homoserine => O-Acetyl-L-homoserine. Acetyl-CoA + L-Homoserine <=> CoA + O-Acetyl-L-homoserine (R01776, EC 2.3.1.31). Catalysed by homoserine O-succinyltransferase/O-acetyltransferase: C1X05_05690.
  O-Acetyl-L-homoserine => L-Homocysteine. O-Acetyl-L-homoserine + Thiosulfate + Thioredoxin + H+ <=> L-Homocysteine + Sulfite + Thioredoxin disulfide + Acetate (R02026). Catalysed by cystathionine gamma-synthase: C1X05_12225.
  O-Acetyl-L-homoserine => L-Cystathionine. O-Acetyl-L-homoserine + L-Cysteine <=> L-Cystathionine + Acetate (R03217, EC 2.5.1.48). Catalysed by cystathionine gamma-synthase: C1X05_12225.
  O-Succinyl-L-homoserine => 2-Oxobutanoate. O-Succinyl-L-homoserine + H2O <=> 2-Oxobutanoate + Succinate + Ammonia (R00999, EC 2.5.1.48). Catalysed by cystathionine gamma-synthase: C1X05_12225.
  2-Oxobutanoate <=> (S)-2-Aminobutanoate. (S)-2-Aminobutanoate + 2-Oxoglutarate <=> 2-Oxobutanoate + L-Glutamate (R10991, EC 2.6.1.42). Catalysed by branched-chain amino acid aminotransferase: ilvE (C1X05_06220).
  O-Succinyl-L-homoserine => L-Homocysteine. O-Succinyl-L-homoserine + Hydrogen sulfide <=> L-Homocysteine + Succinate (R01288, EC 2.5.1.48). Catalysed by cystathionine gamma-synthase: C1X05_12225.
  L-Cysteine <=> Pyruvate. L-Cysteine + H2O <=> Hydrogen sulfide + Pyruvate + Ammonia (R00782, EC 4.4.1.1, 4.4.1.13). Catalysed by cysteine-S-conjugate beta-lyase: C1X05_12220; cystathionine gamma-lyase / homocysteine desulfhydrase: C1X05_03180.
  L-Cysteine => 3-Sulfino-L-alanine. L-Cysteine + Oxygen <=> 3-Sulfino-L-alanine (R00893, EC 1.13.11.20). Catalysed by cysteine dioxygenase: C1X05_10555.
  3-Sulfino-L-alanine => 3-Sulfinylpyruvate. 3-Sulfino-L-alanine + 2-Oxoglutarate <=> 3-Sulfinylpyruvate + L-Glutamate (R02619, EC 2.6.1.1). Catalysed by aspartate aminotransferase: C1X05_08380; aspartate aminotransferase: C1X05_05920.
  Mercaptopyruvate => Pyruvate. Mercaptopyruvate + Thioredoxin <=> Hydrogen sulfide + Pyruvate + Thioredoxin disulfide (R03105, EC 2.8.1.2). Catalysed by thiosulfate/3-mercaptopyruvate sulfurtransferase: C1X05_12670.
  L-Cysteine <=> Mercaptopyruvate. L-Cysteine + 2-Oxoglutarate <=> Mercaptopyruvate + Glutamate (R00896, EC 2.6.1.1). Catalysed by aspartate aminotransferase: C1X05_08380; aspartate aminotransferase: C1X05_05920.
  L-Cysteate <=> 3-Sulfopyruvate. L-Cysteate + 2-Oxoglutarate <=> 3-Sulfopyruvate + L-Glutamate (R02433, EC 2.6.1.1). Catalysed by aspartate aminotransferase: C1X05_08380; aspartate aminotransferase: C1X05_05920.
  L-Cysteate => HSO3- + Pyruvate. L-Cysteate + H2O <=> Pyruvate + HSO3- + Ammonia (R07634, EC 4.4.1.25). Catalysed by L-cysteate sulfo-lyase: C1X05_07620.
  L-Cystine => Thiocysteine. L-Cystine + H2O <=> Pyruvate + Ammonia + Thiocysteine (R02408, EC 4.4.1.1, 4.4.1.13). Catalysed by cysteine-S-conjugate beta-lyase: C1X05_12220; cystathionine gamma-lyase / homocysteine desulfhydrase: C1X05_03180.
  L-Serine => Dehydroalanine. L-Serine <=> Dehydroalanine + H2O (R00590, EC 4.3.1.17). Catalysed by L-serine dehydratase: sdaAA (C1X05_10935), sdaAB (C1X05_10940).
  3-Phosphonooxypyruvate <=> 3-Phospho-D-glycerate. 3-Phospho-D-glycerate + NAD+ <=> 3-Phosphonooxypyruvate + NADH + H+ (R01513, EC 1.1.1.95). Catalysed by D-3-phosphoglycerate dehydrogenase / 2-oxoglutarate reductase: C1X05_07305.
  O-Phospho-L-serine => L-Cysteine. O-Phospho-L-serine + Hydrogen sulfide <=> L-Cysteine + Orthophosphate (R07274, EC 2.5.1.47). Catalysed by cysteine synthase: cysK.
  L-Methionine S-oxide => L-Methionine. L-Methionine + Thioredoxin disulfide + H2O <=> L-Methionine S-oxide + Thioredoxin (R02025, EC 1.8.4.14). Catalysed by L-methionine (R)-S-oxide reductase: C1X05_11515, C1X05_13025.
  (2R)-3-Sulfolactate <=> 3-Sulfopyruvate. (2R)-3-Sulfolactate + NAD+ <=> 3-Sulfopyruvate + NADH + H+ (R07136, EC 1.1.1.37). Catalysed by malate dehydrogenase: mdh (C1X05_04905).
  D-Cysteate + H2O <=> Pyruvate + HSO3- + Ammonia (R13759). Catalysed by L-cysteate sulfo-lyase: C1X05_07620.

Compounds on the reference map, across all species:
S-Adenosyl-L-methionine; S-Adenosyl-L-homocysteine; Pyruvate; L-Alanine; L-Aspartate; Glutathione; Sulfate; L-Serine; L-Methionine; Sulfite; L-Cysteine; 2-Oxobutanoate; L-Homocysteine; 5'-Methylthioadenosine; 3-Phospho-D-glycerate; L-Homoserine; Hydrogen sulfide; Methanethiol; L-Aspartate 4-semialdehyde; L-Cystine; L-Cysteate; 3-Sulfino-L-alanine; D-Cysteine; Mercaptopyruvate; O-Acetyl-L-serine; O-Phospho-L-serine; O-Acetyl-L-homoserine; O-Succinyl-L-homoserine; S-Adenosylmethioninamine; 4-Methylthio-2-oxobutanoic acid; 1-Aminocyclopropane-1-carboxylate; L-Homocystine; Thiocysteine; Dehydroalanine; L-Cystathionine; (S)-2-Aminobutanoate; L-Methionine S-oxide; 4-Phospho-L-aspartate; 5-Methylthio-D-ribose; N-Formylmethionine; 3-Phosphonooxypyruvate; S-Inosyl-L-homocysteine; S-Ribosyl-L-homocysteine; S-Methyl-5-thio-D-ribose 1-phosphate; S-Methyl-5-thio-D-ribulose 1-phosphate; Nicotianamine; Aminoacyl-L-methionine; S-Glutathionyl-L-cysteine; 3-Sulfinylpyruvate; 3-Sulfopyruvate; 3-Mercaptolactate; S-Sulfo-L-cysteine; Ethylene; 3-(Methylthio)propanoate; Sulfur dioxide; 1-Deoxy-D-xylulose 5-phosphate; HSO3-; (S)-3-Sulfolactate; (2R)-3-Sulfolactate; 1,2-Dihydroxy-5-(methylthio)pent-1-en-3-one; 2,3-Diketo-5-methylthiopentyl-1-phosphate; 2-Hydroxy-3-keto-5-methylthiopentenyl-1-phosphate; N-Acyl-L-homoserine lactone; 5'-S-Methyl-5'-thioinosine; gamma-L-Glutamyl-L-2-aminobutyrate; Ophthalmate; S-Methyl-1-thio-D-xylulose 5-phosphate

Modules complete in this genome:
  Cysteine biosynthesis, serine => cysteine (M00021)
  Methionine salvage pathway (M00034)
  Methionine biosynthesis, aspartate => homoserine => methionine (M00017)

Related pathways:
  Glycolysis / Gluconeogenesis; Alanine, aspartate and glutamate metabolism; Glycine, serine and threonine metabolism; Valine, leucine and isoleucine biosynthesis; Taurine and hypotaurine metabolism; Glutathione metabolism; Pyruvate metabolism; Propanoate metabolism; Pantothenate and CoA biosynthesis; Terpenoid backbone biosynthesis; Sulfur metabolism
